Organism: Marchantia polymorpha
Source: MapMan bin assignment (PLAZA 5.0)

Genes assigned to this bin (2):
- Mapoly0010s0090
- Mapoly0013s0075

MapMan bin: Protein homeostasis > ubiquitin-proteasome system > ubiquitin-fold protein conjugation > Cullin-based ubiquitylation complexes > SKP1-CUL1-FBX (SCF) E3 ubiquitin ligase complexes > F-BOX substrate adaptor activities > substrate adaptor (RAE-like)
Identifier: 19.2.2.8.1.4.4
Parent bin: Protein homeostasis > ubiquitin-proteasome system > ubiquitin-fold protein conjugation > Cullin-based ubiquitylation complexes > SKP1-CUL1-FBX (SCF) E3 ubiquitin ligase complexes > F-BOX substrate adaptor activities
